Organism: Halocella SP3-1, genome GCF_003953885.1 (Clostridia); 8 of 10 orthologous groups of one pathway present.

- PyrB, Asparta (COG0540; Hte carbamoyltransferase, catalytic subunit): D7D81_RS13300 (WP_125990573.1, 311 aa)
- AllB, Dihydroorotase (COG0044; EC 3.5.2.3): D7D81_RS09675 (WP_125989521.1, 455 aa), D7D81_RS13295 (WP_125990572.1, 434 aa)
  (S)-dihydroorotate + H2O = N-carbamoyl-L-aspartate + H(+)
- PyrD, Dihydroorotate dehydrogenase (COG0167; EC 1.3.5.2): D7D81_RS09685 (WP_286169516.1, 411 aa), D7D81_RS13285 (WP_125990570.1, 305 aa)
  (S)-dihydroorotate + a quinone = orotate + a quinol
- PyrE, Orotate phosphoribosyltransferase (COG0461; EC 2.4.2.10): D7D81_RS13810 (WP_205739222.1, 190 aa)
  orotidine 5'-phosphate + diphosphate = orotate + 5-phospho-alpha-D-ribose 1-diphosphate
- PyrF, Orotidine-5'-phosphate decarboxylase (COG0284; EC 4.1.1.23): D7D81_RS13815 (WP_205739223.1, 235 aa)
  orotidine 5'-phosphate + H(+) = UMP + CO2
- Adk, Adenylate kinase (COG0563; EC 2.7.4.3): D7D81_RS19010 (WP_125991681.1, 215 aa)
  AMP + ATP = 2 ADP
- PyrH, Uridylate kinase (COG0528; EC 2.7.4.22): D7D81_RS13640 (WP_125992183.1, 239 aa)
  UMP + ATP = UDP + ADP
- PyrG, CTP synthase (UTP-ammonia lyase) (COG0504; EC 6.3.4.2): D7D81_RS04475 (WP_125987691.1, 537 aa)
  UTP + L-glutamine + ATP + H2O = CTP + L-glutamate + ADP + phosphate + 2 H(+)
Not found in this genome: PyrC (COG0418), Ndk (COG0105)

Pathway or system: Pyrimidine biosynthesis.
